A KEGG organism pathway
Organism: Dyadobacter fermentans (Prokaryotes > Bacteria > Bacteroidota > Dyadobacter)
The steps and any description are KEGG's general ones. This genome's genes are matched to them by orthology.

[Reactions]
L-Asparagine => L-Aspartate. L-Asparagine + H2O <=> L-Aspartate + Ammonia (R00485, EC 3.5.1.1). Catalysed by L-asparaginase: Dfer_5475; L-asparaginase / beta-aspartyl-peptidase: Dfer_0516, Dfer_0246.
3-Cyano-L-alanine => gamma-Glutamyl-beta-cyanoalanine. 3-Cyano-L-alanine + L-Glutamate <=> gamma-Glutamyl-beta-cyanoalanine + H2O (R03970, EC 2.3.2.2). Catalysed by gamma-glutamyltranspeptidase / glutathione hydrolase: Dfer_3938, Dfer_5278.
3-Aminopropiononitrile => gamma-Glutamyl-beta-aminopropiononitrile. 3-Aminopropiononitrile + L-Glutamate <=> gamma-Glutamyl-beta-aminopropiononitrile + H2O (R03971, EC 2.3.2.2). Catalysed by gamma-glutamyltranspeptidase / glutathione hydrolase: Dfer_3938, Dfer_5278.
Dhurrin => (S)-4-Hydroxymandelonitrile. Dhurrin + H2O <=> (S)-4-Hydroxymandelonitrile + beta-D-Glucose (R10035, EC 3.2.1.21). Catalysed by beta-glucosidase: Dfer_4868.
Glycine <=> L-Serine. 5,10-Methylenetetrahydrofolate + Glycine + H2O <=> Tetrahydrofolate + L-Serine (R00945, EC 2.1.2.1). Catalysed by glycine hydroxymethyltransferase: Dfer_3814.
Prunasin => Mandelonitrile. Prunasin + H2O <=> Mandelonitrile + D-Glucose (R02558, EC 3.2.1.21). Catalysed by beta-glucosidase: Dfer_4868.
Amygdalin => Prunasin. Prunasin + D-Glucose <=> Amygdalin + H2O (R02985, EC 3.2.1.21). Catalysed by beta-glucosidase: Dfer_4868.
Lotaustralin => (2R)-2-Hydroxy-2-methylbutanenitrile. Lotaustralin + H2O <=> (2R)-2-Hydroxy-2-methylbutanenitrile + beta-D-Glucose (R10039, EC 3.2.1.21). Catalysed by beta-glucosidase: Dfer_4868.
Linamarin => Acetone cyanohydrin. Linamarin + H2O <=> Acetone cyanohydrin + beta-D-Glucose (R10040, EC 3.2.1.21). Catalysed by beta-glucosidase: Dfer_4868.

The pathway described above: Cyanoamino acid metabolism - Dyadobacter fermentans
KEGG pathway dfe00460
Class: Metabolism > Metabolism of other amino acids
